Organism: Citrifermentans bremense R4, genome GCF_014218275.1 (Thermodesulfobacteriota); 8 of 10 orthologous groups of one pathway present.

- ThrA, Homoserine dehydrogenase (COG0460; EC 1.1.1.3): GEOBRER4_RS06010 (WP_085813372.1, 436 aa)
  (1) L-homoserine + NAD(+) = L-aspartate 4-semialdehyde + NADH + H(+). (2) L-homoserine + NADP(+) = L-aspartate 4-semialdehyde + NADPH + H(+)
- MetC, Cystathionine gamma-synthase (COG0626; EC 2.5.1.48): GEOBRER4_RS10505 (WP_185242252.1, 382 aa), GEOBRER4_RS10510 (WP_185242253.1, 377 aa)
  O-succinyl-L-homoserine + L-cysteine = L,L-cystathionine + succinate + H(+)
- MET2, Homoserine O-acetyltransferase (COG2021; EC 2.3.1.31): GEOBRER4_RS01680 (WP_085814144.1, 367 aa)
  L-homoserine + acetyl-CoA = O-acetyl-L-homoserine + CoA
- MET17, O-acetylhomoserine sulfhydrylase (COG2873; EC 2.5.1.49): GEOBRER4_RS04725 (WP_185244439.1, 427 aa), GEOBRER4_RS09095 (WP_185245129.1, 417 aa), GEOBRER4_RS15870 (WP_185243127.1, 427 aa)
  O-acetyl-L-homoserine + methanethiol = L-methionine + acetate + H(+)
- MetH1, Methionine synthase I (cobalamin-dependent), methyltransferase domain (COG0646; EC 2.1.1.13): GEOBRER4_RS01400 (WP_185243918.1, 813 aa), GEOBRER4_RS03150 (WP_185244198.1, 605 aa)
  (6S)-5-methyl-5,6,7,8-tetrahydrofolate + L-homocysteine = (6S)-5,6,7,8-tetrahydrofolate + L-methionine
- MetH2, Methionine synthase I, cobalamin-binding domain (COG1410; EC 2.1.1.13): GEOBRER4_RS01400 (WP_185243918.1, 813 aa)
  (6S)-5-methyl-5,6,7,8-tetrahydrofolate + L-homocysteine = (6S)-5,6,7,8-tetrahydrofolate + L-methionine
- MetK, S-adenosylmethionine synthetase (COG0192; EC 2.5.1.6): GEOBRER4_RS14100 (WP_085812058.1, 389 aa)
  L-methionine + ATP + H2O = S-adenosyl-L-methionine + phosphate + diphosphate
- MetK2, Archaeal S-adenosylmethionine synthetase (COG1812; EC 2.5.1.6): GEOBRER4_RS04745 (WP_185244442.1, 401 aa)
  L-methionine + ATP + H2O = S-adenosyl-L-methionine + phosphate + diphosphate
Not found in this genome: MetA (COG1897), MetE (COG0620)

Pathway or system: Methionine biosynthesis.
